Butanoate metabolism - Pseudodesulfovibrio mercurii
KEGG pathway ddn00650
Organism: Pseudodesulfovibrio mercurii (Prokaryotes > Bacteria > Thermodesulfobacteriota > Pseudodesulfovibrio)
Projected from a reference pathway through KEGG orthologs, so not all of it need apply to this organism.
Only part of this genome's gene assignments is listed here.
Class: Metabolism > Carbohydrate metabolism

GABA (gamma-Aminobutyrate) shunt (module M00027, partly present)
Step 1: L-Glutamate => 4-Aminobutanoate. Reaction R00261.
Step 2: 4-Aminobutanoate <=> Succinate semialdehyde. 4-Aminobutanoate + 2-Oxoglutarate <=> Succinate semialdehyde + L-Glutamate (R01648, EC 2.6.1.19). Catalysed by 4-aminobutyrate aminotransferase / (S)-3-amino-2-methylpropionate transaminase / 5-aminovalerate transaminase: DND132_1031.
Step 3: Succinate semialdehyde => Succinate. Succinate semialdehyde + NAD+ + H2O <=> Succinate + NADH + H+ (R00713, EC 1.2.1.16). Catalysed by succinate-semialdehyde dehydrogenase / glutarate-semialdehyde dehydrogenase: DND132_1182. Alternatively: Succinate semialdehyde + NADP+ + H2O <=> Succinate + NADPH + H+ (R00714, EC 1.2.1.16, 1.2.1.79). Catalysed by succinate-semialdehyde dehydrogenase / glutarate-semialdehyde dehydrogenase: DND132_1182.

Further reactions
* Succinate <=> Fumarate. Quinone + Succinate <=> Hydroquinone + Fumarate (R02164, EC 1.3.5.1). Catalysed by succinate dehydrogenase flavoprotein subunit: DND132_0817, DND132_2880; succinate dehydrogenase iron-sulfur subunit: DND132_0816, DND132_2879; succinate dehydrogenase subunit C: DND132_0818, DND132_2881.
* Pyruvate => (S)-2-Acetolactate. (S)-2-Acetolactate + CO2 <=> 2 Pyruvate (R00226, EC 2.2.1.6). Catalysed by acetolactate synthase I/II/III large subunit: DND132_0315, DND132_0400, DND132_3247; acetolactate synthase I/III small subunit: DND132_0316, DND132_0401, DND132_2123.
* (R)-Acetoin <=> (R,R)-Butane-2,3-diol. (R,R)-Butane-2,3-diol + NAD+ <=> (R)-Acetoin + NADH + H+ (R02946, EC 1.1.1.4). Catalysed by (R,R)-butanediol dehydrogenase / meso-butanediol dehydrogenase / diacetyl reductase: DND132_0862.
* Diacetyl => (R)-Acetoin. (R)-Acetoin + NAD+ <=> Diacetyl + NADH + H+ (R02855, EC 1.1.1.303). Catalysed by (R,R)-butanediol dehydrogenase / meso-butanediol dehydrogenase / diacetyl reductase: DND132_0862.
* Pyruvate => Acetyl-CoA. 2 Reduced ferredoxin + Acetyl-CoA + CO2 + 2 H+ <=> 2 Oxidized ferredoxin + Pyruvate + CoA (R01196, EC 1.2.7.1, 1.2.7.11). Catalysed by 2-oxoglutarate/2-oxoacid ferredoxin oxidoreductase subunit alpha: DND132_0124, DND132_0574, DND132_1249, DND132_2278; 2-oxoglutarate/2-oxoacid ferredoxin oxidoreductase subunit beta: DND132_0125, DND132_0573, DND132_1250, DND132_2279; pyruvate-ferredoxin/flavodoxin oxidoreductase: DND132_0633, DND132_0992, DND132_2866.
* Butanoyl-CoA <=> Butanoylphosphate. Butanoyl-CoA + Orthophosphate <=> CoA + Butanoylphosphate (R01174, EC 2.3.1.19). Catalysed by phosphate butyryltransferase: DND132_2122.
* Butanoic acid <=> Butanoylphosphate. ATP + Butanoic acid <=> ADP + Butanoylphosphate (R01688, EC 2.7.2.7). Catalysed by butyrate kinase: DND132_2121.
* meso-2,3-Butanediol <=> (S)-Acetoin. meso-2,3-Butanediol + NAD+ <=> (S)-Acetoin + NADH + H+ (R10504, EC 1.1.1.-). Catalysed by (R,R)-butanediol dehydrogenase / meso-butanediol dehydrogenase / diacetyl reductase: DND132_0862.
